Amino acid catabolism

Organism: Cucumis sativus
Source: Plant Reactome R-CSA-5655124; GO: amino acid catabolic process (GO:0009063)

Inferred computationally, by protein orthology, from the curated rice pathway; names of forms and residue numbers follow that pathway's proteins.

Part of: Amino acid metabolism
Contains the pathways:
- Asparagine degradation I
- Glutamate degradation
- Lysine degradation I
- Lysine degradation II
- Phenylalanine degradation III
- Threonine degradation
- tyrosine degradation I
- Proline degradation
- Valine degradation
- Cysteine degradation

Participating genes (sub-pathways included) (59): Csa_1G599400, Csa_1G680120, Csa_1G681130, Csa_2G336090, Csa_2G406690, Csa_4G312240, Csa_4G312270, Csa_4G641670, Csa_5G100000, Csa_5G106010, Csa_6G291910, Csa_6G434350, Csa_7G212650, LOC101203900, LOC101204924, LOC101205130, LOC101205436, LOC101205920, LOC101206015, LOC101206036, LOC101206356, LOC101207065, LOC101207178, LOC101207348, LOC101207481, LOC101207963, LOC101208145, LOC101208883, LOC101208927, LOC101209430, LOC101209854, LOC101210819, LOC101210903, LOC101210998, LOC101211530, LOC101212407, LOC101212576, LOC101212914, LOC101213566, LOC101214004, LOC101214714, LOC101214976, LOC101215051, LOC101215844, LOC101216977, LOC101217304, LOC101217352, LOC101218146, LOC101219166, LOC101219660, LOC101220393, LOC101220932, LOC101221092, LOC101221312, LOC101221943, LOC101221992, LOC101222022, LOC101222468, LOC116401624